Organism: Raineya orbicola. Proteins placed by automatic annotation (unreviewed entries).

Sub-pathway: nicotinate D-ribonucleotide from nicotinate
Step 1 of 1: nicotinate phosphoribosyltransferase (EC 6.3.4.21). Genes: Rain11_1959 (A0A2N3IB80)
  5-phospho-alpha-D-ribose 1-diphosphate + nicotinate + ATP + H2O = nicotinate beta-D-ribonucleotide + ADP + phosphate + diphosphate [RHEA:36163]

Sub-pathway: quinolinate from L-kynurenine
Step 2 of 3: kynureninase (EC 3.7.1.3). Genes: kynU (Rain11_1234, A0A2N3IHH5)
  L-kynurenine + H2O = anthranilate + L-alanine + H(+) [RHEA:16813]
  3-hydroxy-L-kynurenine + H2O = 3-hydroxyanthranilate + L-alanine + H(+) [RHEA:25143]
Step 3 of 3: 3-hydroxyanthranilate 3,4-dioxygenase (EC 1.13.11.6). Genes: nbaC (Rain11_0072, A0A2N3IKW7)
  3-hydroxyanthranilate + O2 = (2Z,4Z)-2-amino-3-carboxymuconate 6-semialdehyde [RHEA:17953]

Sub-pathway: nicotinate D-ribonucleotide from quinolinate
Step 1 of 1: nicotinate-nucleotide diphosphorylase (carboxylating) (EC 2.4.2.19). Genes: Rain11_0536 (A0A2N3IJN8)
  nicotinate beta-D-ribonucleotide + CO2 + diphosphate = quinolinate + 5-phospho-alpha-D-ribose 1-diphosphate + 2 H(+) [RHEA:12733]

Sub-pathway: deamido-NAD(+) from nicotinate D-ribonucleotide
Step 1 of 1: nicotinate-nucleotide adenylyltransferase (EC 2.7.7.18). Genes: nadD (Rain11_2117, A0A2N3IAD9)
  nicotinate beta-D-ribonucleotide + ATP + H(+) = deamido-NAD(+) + diphosphate [RHEA:22860]

Sub-pathway: NAD(+) from deamido-NAD(+) (L-Gln route)
Step 1 of 1: NAD(+) synthase (glutamine-hydrolyzing) (EC 6.3.5.1). Genes: nadE (Rain11_0565, A0A2N3IJ51)
  deamido-NAD(+) + L-glutamine + ATP + H2O = L-glutamate + AMP + diphosphate + NAD(+) + H(+) [RHEA:24384]

Pathway: NAD(+) biosynthesis (cofactor biosynthesis) in Raineya orbicola.
